Organism: Beta vulgaris
Source: MapMan bin assignment (PLAZA 5.0)

Genes assigned to this bin (1):
- EL10Ac5g13057

MapMan bin: Vesicle trafficking > ER export trafficking > vesicle tethering > TRAPP-I tethering complex > component TRAPPC3/BET3
Identifier: 22.1.3.1.3
Parent bin: Vesicle trafficking > ER export trafficking > vesicle tethering > TRAPP-I tethering complex
